L-methionine biosynthesis via de novo pathway in Penicillium subrubescens

Class: Amino-acid biosynthesis. Proteins placed by automatic annotation (unreviewed entries).

Sub-pathway: L-homoserine from L-aspartate
Step 3 of 3: homoserine dehydrogenase (EC 1.1.1.3). Genes: PENSUB_12218 (A0A1Q5T105), PENSUB_9617 (A0A1Q5TCU3), PENSUB_8796 (A0A1Q5TF77)
  L-homoserine + NADP(+) = L-aspartate 4-semialdehyde + NADPH + H(+) [RHEA:15761]

Not placed at a step:
Other members. Genes: PENSUB_11168 (A0A1Q5T5Z2)
